Pathway: O-Antigen nucleotide sugar biosynthesis - Shinella sumterensis
KEGG pathway ssum00541
Organism: Shinella sumterensis (Prokaryotes > Bacteria > Alphaproteobacteria > Shinella)
Projected from a reference pathway through KEGG orthologs, so not all of it need apply to this organism.
Class: Metabolism > Glycan biosynthesis and metabolism

dTDP-L-Rha biosynthesis, Glc-1P => dTDP-L-Rha (module M00793, complete in this genome):
1. D-Glucose 1-phosphate => dTDP-glucose. dTTP + D-Glucose 1-phosphate <=> Diphosphate + dTDP-glucose (R02328, EC 2.7.7.24). Catalysed by glucose-1-phosphate thymidylyltransferase: rfbA (Q9314_28555).
2. dTDP-glucose => dTDP-4-oxo-6-deoxy-D-glucose. dTDP-glucose <=> dTDP-4-oxo-6-deoxy-D-glucose + H2O (R06513, EC 4.2.1.46). Catalysed by dTDP-glucose 4,6-dehydratase: Q9314_06660, rfbB (Q9314_28545).
3. dTDP-4-oxo-6-deoxy-D-glucose <=> dTDP-4-dehydro-beta-L-rhamnose (R06514, EC 5.1.3.13). Catalysed by dTDP-4-dehydrorhamnose 3,5-epimerase: rfbC (Q9314_21390), rfbC (Q9314_28540).
4. dTDP-4-dehydro-beta-L-rhamnose => dTDP-L-rhamnose. dTDP-L-rhamnose + NADP+ <=> dTDP-4-dehydro-beta-L-rhamnose + NADPH + H+ (R02777, EC 1.1.1.133). Catalysed by dTDP-4-dehydrorhamnose reductase: rfbD (Q9314_28550).

GDP-L-Fuc biosynthesis, GDP-Man => GDP-L-Fuc (module M01016, complete in this genome):
1. GDP-mannose => GDP-4-dehydro-6-deoxy-D-mannose. GDP-mannose <=> GDP-4-dehydro-6-deoxy-D-mannose + H2O (R00888, EC 4.2.1.47). Catalysed by GDPmannose 4,6-dehydratase: gmd (Q9314_21350).
2. GDP-4-dehydro-6-deoxy-D-mannose => GDP-L-fucose. GDP-L-fucose + NADP+ <=> GDP-4-dehydro-6-deoxy-D-mannose + NADPH + H+ (R05692, EC 1.1.1.271). Catalysed by GDP-L-fucose synthase: Q9314_21355.

CMP-KDO biosynthesis, ribulose-5P => CMP-KDO (module M00063, partly present):
1. D-Ribulose 5-phosphate <=> D-Arabinose 5-phosphate. D-Arabinose 5-phosphate <=> D-Ribulose 5-phosphate (R01530, EC 5.3.1.13). Catalysed by arabinose-5-phosphate isomerase: Q9314_14730.
2. D-Arabinose 5-phosphate => 3-Deoxy-D-manno-octulosonate 8-phosphate. 3-Deoxy-D-manno-octulosonate 8-phosphate + Orthophosphate <=> Phosphoenolpyruvate + D-Arabinose 5-phosphate + H2O (R03254, EC 2.5.1.55). Catalysed by 2-dehydro-3-deoxyphosphooctonate aldolase (KDO 8-P synthase): kdsA (Q9314_00515).
3. 3-Deoxy-D-manno-octulosonate 8-phosphate => 3-Deoxy-D-manno-octulosonate. Reaction R03350. No gene is listed for this step.
4. 3-Deoxy-D-manno-octulosonate => CMP-3-deoxy-D-manno-octulosonate. CTP + 3-Deoxy-D-manno-octulosonate <=> Diphosphate + CMP-3-deoxy-D-manno-octulosonate (R03351, EC 2.7.7.38). Catalysed by 3-deoxy-manno-octulosonate cytidylyltransferase (CMP-KDO synthetase): Q9314_08115.

UDP-QuiNAc biosynthesis, UDP-GlcNAc => UDP-QuiNAc (module M01009, partly present):
1. UDP-N-acetyl-alpha-D-glucosamine => UDP-2-acetamido-4-dehydro-2,6-dideoxyglucose. Reaction R10266. No gene is listed for this step.
2. UDP-2-acetamido-4-dehydro-2,6-dideoxyglucose => UDP-2-acetamido-2,6-dideoxy-alpha-D-glucose. UDP-2-acetamido-4-dehydro-2,6-dideoxyglucose + NADPH + H+ <=> UDP-2-acetamido-2,6-dideoxy-alpha-D-glucose + NADP+ (R12556, EC 1.1.1.426). Catalysed by UDP-N-acetyl-alpha-D-quinovosamine dehydrogenase: Q9314_06240, Q9314_28535. Alternatively: UDP-2-acetamido-4-dehydro-2,6-dideoxyglucose + NADH + H+ <=> UDP-2-acetamido-2,6-dideoxy-alpha-D-glucose + NAD+ (R12760, EC 1.1.1.426). Catalysed by UDP-N-acetyl-alpha-D-quinovosamine dehydrogenase: Q9314_06240, Q9314_28535.

Further reactions:
* UDP-glucose => UDP-glucuronate. UDP-glucose + H2O + 2 NAD+ <=> UDP-glucuronate + 2 NADH + 2 H+ (R00286, EC 1.1.1.22). Catalysed by UDPglucose 6-dehydrogenase: Q9314_09900.
* N-Acetyl-D-mannosamine => N-Acetyl-D-mannosamine 6-phosphate. ATP + N-Acetyl-D-mannosamine <=> ADP + N-Acetyl-D-mannosamine 6-phosphate (R02705, EC 2.7.1.60). Catalysed by N-acylmannosamine kinase: Q9314_26180.
* D-Glucose 1-phosphate <=> CDP-glucose. CTP + D-Glucose 1-phosphate <=> Diphosphate + CDP-glucose (R00956, EC 2.7.7.33). Catalysed by glucose-1-phosphate cytidylyltransferase: Q9314_21400.
* D-Mannose 1-phosphate <=> GDP-mannose. GTP + D-Mannose 1-phosphate <=> Diphosphate + GDP-mannose (R00885, EC 2.7.7.13). Catalysed by mannose-1-phosphate guanylyltransferase: Q9314_12860.
* D-Glucose 1-phosphate <=> UDP-glucose. UTP + D-Glucose 1-phosphate <=> Diphosphate + UDP-glucose (R00289, EC 2.7.7.9). Catalysed by UTP--glucose-1-phosphate uridylyltransferase: galU (Q9314_14720), Q9314_19870.
* N-Acetyl-alpha-D-glucosamine 1-phosphate => UDP-N-acetyl-alpha-D-glucosamine. UTP + N-Acetyl-alpha-D-glucosamine 1-phosphate <=> Diphosphate + UDP-N-acetyl-alpha-D-glucosamine (R00416, EC 2.7.7.23). Catalysed by bifunctional UDP-N-acetylglucosamine pyrophosphorylase / glucosamine-1-phosphate N-acetyltransferase: glmU (Q9314_01790).

Modules complete in this genome:
* dTDP-L-Rha biosynthesis, Glc-1P => dTDP-L-Rha (M00793)
* GDP-L-Fuc biosynthesis, GDP-Man => GDP-L-Fuc (M01016)
